One subsystem of Gut microbiome atlas model msp_0162, a genome-scale metabolic model of unclassified Blautia (metagenomic species pangenome msp_0162): 4 reactions.
The model file names no subsystems; reactions are grouped by the subsystem or pathway that their identifiers have in BiGG, VMH, KEGG or MetaCyc, so a group may be only a fragment of its pathway.

1. Isocitrate:NADP+ oxidoreductase (decarboxylating), EC 1.1.1.42
   NADP + Isocitrate -> NADPH + CO2 + 2-Oxoglutarate  (cytosol)

2. glutathione hydralase (periplasmic), EC 2.3.2.2, 3.4.11.4
   H2O + GSH <-> L-Glutamate + Cys-Gly  (cytosol)

3. membrane alanyl aminopeptidase, EC 3.4.11.2, 3.4.11.1, 3.4.11.23, 3.4.13.3
   H2O + Cys-Gly <-> Glycine + L-Cysteine  (cytosol)

4. S-adenosylmethioninamine:cadaverine 3-aminopropyltransferase, EC 2.5.1.16
   S-Adenosylmethioninamine + Cadaverine -> H+ + 5-Methylthioadenosine + Aminopropylcadaverine  (cytosol)

Subsystem: Glutathione metabolism